Organism: Triticum urartu
Source: WheataCyc enzyme list, placed on PMN pathways by enzyme name (computationally predicted pathway/genome database)

Steps:
1. L-phenylalanine => trans-cinnamate + ammonium (EC 4.3.1.25, 4.3.1.24)
   enzyme: phenylalanine ammonia-lyase, encoded by TuG1812G0200000010.01, TuG1812G0200000011.01, TuG1812G0300000224.01, TuG1812G0300000312.01, TuG1812G0600002659.01, TuG1812G0600002660.01, TuG1812G0100000551.01, TuG1812G0100000552.01, TuG1812G0100000553.01, TuG1812G0200004302.01, TuG1812G0200004303.01, TuG1812G0200004304.01, TuG1812G0200004305.01
2. H+ + trans-cinnamate + dioxygen + NADPH => H2O + NADP+ + 4-coumarate (EC 1.14.13.11)
   enzyme: cinnamate 4-hydroxylase, encoded by TuG1812G0700004357.01, TuG1812G0300001552.01, TuG1812G0300003827.01, TuG1812G0500005420.01
3. H+ + 4-coumarate + NADPH + dioxygen => trans-caffeate + H2O + NADP+ (EC 1.14.14.96)
   enzyme: 4-coumarte,NADPH:oxygen oxidoreductase (3-hydroxylating), encoded by TuG1812G0100003504.01, TuG1812G0500005658.01
4. trans-caffeate + coenzyme A + ATP => (E)-caffeoyl-CoA + AMP + diphosphate (EC 6.2.1.12)
   no enzyme is linked to this step in the database
5. S-adenosyl-L-methionine + (E)-caffeoyl-CoA => H+ + feruloyl-CoA + S-adenosyl-L-homocysteine (EC 2.1.1.104)
   enzyme: caffeoyl-CoA O-methyltransferase, encoded by TuG1812G0500002943.01, TuG1812G0700002592.01, TuG1812G0100004453.01, TuG1812G0700003280.01, TuG1812G0700003588.01, TuG1812G0700006020.01, TuG1812G0300005848.01, TuG1812G0500001901.01, TuG1812G0700000732.01, TuG1812G0700001335.01
6. S-adenosyl-L-methionine + trans-caffeate => H+ + ferulate + S-adenosyl-L-homocysteine (EC 2.1.1.68)
   enzyme: caffeate O-methyltransferase, encoded by TuG1812G0100004453.01, TuG1812G0700003588.01, TuG1812G0700006020.01, TuG1812G0300005848.01, TuG1812G0500001901.01
   follows step 3
7. ferulate + ATP + coenzyme A => feruloyl-CoA + AMP + diphosphate (EC 6.2.1.34)
   no enzyme is linked to this step in the database
8. feruloyl-CoA + tyramine => H+ + N-feruloyltyramine + coenzyme A (EC 2.3.1.110)
   no enzyme is linked to this step in the database
   follows step 5
9. oleoyl-CoA + H2O => H+ + oleate + coenzyme A (EC 3.1.2.2)
   no enzyme is linked to this step in the database
10. oleate + dioxygen + a reduced [NADPH-hemoprotein reductase] => 18-hydroxyoleate + an oxidized [NADPH-hemoprotein reductase] + H2O (EC 1.14.14.80)
   enzyme: oleate 18-hydroxylase, encoded by TuG1812G0400003235.01
11. 18-hydroxyoleate + NADP+ => 18-oxo-oleate + NADPH + H+ (EC 1.1.1)
   enzyme: 18-hydroxyoleate dehydrogenase, encoded by TuG1812G0300001991.01, TuG1812S0003409400.01, TuG1812G0600002866.01, TuG1812G0500002288.01, TuG1812G0200004498.01
12. 18-oxo-oleate + NADP+ + H2O => α,ω-9Z-octadecenedioate + NADPH + 2 H+ (EC 1.2.1)
   no enzyme is linked to this step in the database
13. α,ω-9Z-octadecenedioate + coenzyme A + ATP => ω-carboxy-(9Z)-octadec-9-enoyl-CoA + diphosphate + AMP (EC 6.2.1.3)
   no enzyme is linked to this step in the database
14. palmitoyl-CoA + H2O => H+ + palmitate + coenzyme A (EC 3.1.2.2)
   enzyme: palmitoyl-CoA thioesterase, encoded by TuG1812G0200004589.01, TuG1812G0500003352.01, TuG1812G0100001125.01, TuG1812G0500002475.01
15. palmitate + dioxygen + a reduced [NADPH-hemoprotein reductase] => 16-hydroxypalmitate + an oxidized [NADPH-hemoprotein reductase] + H2O (EC 1.14.14.80)
   no enzyme is linked to this step in the database
16. 16-hydroxypalmitate + coenzyme A + ATP => 16-hydroxypalmitoyl-CoA + diphosphate + AMP (EC 6.2.1.3)
   no enzyme is linked to this step in the database
17. docosanoyl-CoA + NADPH + dioxygen + H+ => 22-hydroxy-docosanoyl-CoA + NADP+ + H2O (EC 1.14.13)
   no enzyme is linked to this step in the database
18. 22-hydroxy-docosanoyl-CoA + NADP+ => 22-oxo-docosanoyl-CoA + NADPH + H+ (EC 1.1.1)
   no enzyme is linked to this step in the database
19. 22-oxo-docosanoyl-CoA + NADP+ + H2O => 22-carboxy-docosanoyl-CoA + NADPH + 2 H+ (EC 1.2.1)
   no enzyme is linked to this step in the database

Genes (39): TuG1812G0200000010.01, TuG1812G0200000011.01, TuG1812G0300000224.01, TuG1812G0300000312.01, TuG1812G0600002659.01, TuG1812G0600002660.01, TuG1812G0100000551.01, TuG1812G0100000552.01, TuG1812G0100000553.01, TuG1812G0200004302.01, TuG1812G0200004303.01, TuG1812G0200004304.01, TuG1812G0200004305.01, TuG1812G0700004357.01, TuG1812G0300001552.01, TuG1812G0300003827.01, TuG1812G0500005420.01, TuG1812G0100003504.01, TuG1812G0500005658.01, TuG1812G0500002943.01, TuG1812G0700002592.01, TuG1812G0100004453.01, TuG1812G0700003280.01, TuG1812G0700003588.01, TuG1812G0700006020.01, TuG1812G0300005848.01, TuG1812G0500001901.01, TuG1812G0700000732.01, TuG1812G0700001335.01, TuG1812G0400003235.01, TuG1812G0300001991.01, TuG1812S0003409400.01, TuG1812G0600002866.01, TuG1812G0500002288.01, TuG1812G0200004498.01, TuG1812G0200004589.01, TuG1812G0500003352.01, TuG1812G0100001125.01, TuG1812G0500002475.01

This is the pathway suberin monomers biosynthesis

Identifier: PWY-1121
Pathway class: Metabolic Clusters; Plant Cell Structures
Linked pathways: docosanoyl-CoA -> very long chain fatty acid biosynthesis II; palmitoyl-CoA -> palmitate biosynthesis II (bacteria and plants); oleoyl-CoA -> oleate biosynthesis I (plants); L-phenylalanine -> L-phenylalanine biosynthesis II
Evidence in the reference record: experimental
References: PMID 19525321

Summary (from the reference record of this pathway):
Suberin is a polymeric plant cell wall constituent mainly found in the epidermal tissues of underground plant parts. Suberin consists of two domains, a polyaromatic and a polyaliphatic domain. The polyaromatics are predominately located within the primary cell wall, and the polyaliphatics are located between the primary cell wall and the plasmalemma. The two domains are supposed to be cross-linked. The exact qualitative and quantitative composition of suberin monomers varies in different species. The major monomers found in the potato tuber polyaliphatics are ω-hydroxyacids (mainly 18-hydroxyoleate) and α,ω-diacids (mainly octadecenedioate). The monomers of the polyaromatics are hydroxycinnamic acids and derivatives. N-feruloyltyramine is a major aromatic monomer found in suberized potato tubers. In addition to the aromatics and aliphatics components, glycerol has been reported a major suberin component in potato. The role of glycerol is proposed to interlink aliphatic monomers, and possibly also to link polyaliphatics to polyaromatics, during suberin polymer assembly. The polymerization step of aromatic monomers has been shown to involve a peroxidase reaction. Note that the biosynthesis of suberin aliphatic monomers shares the same upstream reactions with cutin biosynthesis, and the biosynthesis of aromatics shares the same upstream reactions with lignin biosynthesis. Although both suberin and cutin contain aliphatic monomers, suberin differs from cutin by the chain length of aliphatic monomers, which can range from C16 to C32. The pathway depicted here represents the biosynthesis of the major suberin monomers, namely 18-hydroxyoleate, octadecenedioate, and N-feruloyltyramine, characterized in potato, as well as very long chain aliphatic monomers found in many plants.
